O-Antigen nucleotide sugar biosynthesis - Conexivisphaera calida
KEGG pathway ccai00541
Organism: Conexivisphaera calida (Prokaryotes > Archaea > Nitrososphaerota > Conexivisphaera)
Genes are placed on KEGG's reference pathway by orthology. The organism may not use every step.
Class: Metabolism > Glycan biosynthesis and metabolism

[GDP-DDmanHep biosynthesis, sedoheptulose-7P => GDP-DDmanHep (module M01028, partly present)]
1. Sedoheptulose 7-phosphate <=> D-glycero-alpha-D-manno-Heptose 7-phosphate (R09769, EC 5.3.1.28). Catalysed by D-sedoheptulose 7-phosphate isomerase: NAS2_1393.
2. D-glycero-alpha-D-manno-Heptose 7-phosphate => D-glycero-alpha-D-manno-Heptose 1,7-bisphosphate. D-glycero-alpha-D-manno-Heptose 7-phosphate + ATP <=> D-glycero-alpha-D-manno-Heptose 1,7-bisphosphate + ADP (R09770, EC 2.7.1.168). Catalysed by D-glycero-alpha-D-manno-heptose-7-phosphate kinase: NAS2_1392.
3. D-glycero-alpha-D-manno-Heptose 1,7-bisphosphate => D-glycero-alpha-D-manno-Heptose 1-phosphate. D-glycero-alpha-D-manno-Heptose 1,7-bisphosphate + H2O <=> D-glycero-alpha-D-manno-Heptose 1-phosphate + Orthophosphate (R09771, EC 3.1.3.83). Catalysed by D-glycero-D-manno-heptose 1,7-bisphosphate phosphatase: NAS2_1394.
4. D-glycero-alpha-D-manno-Heptose 1-phosphate => GDP-D-glycero-alpha-D-manno-heptose. Reaction R09772. No gene is listed for this step.

[Further reactions]
* Sedoheptulose 7-phosphate <=> D-glycero-beta-D-manno-Heptose 7-phosphate (R05645, EC 5.3.1.28). Catalysed by D-sedoheptulose 7-phosphate isomerase: NAS2_1393.
* D-glycero-beta-D-manno-Heptose 1,7-bisphosphate => D-glycero-beta-D-manno-Heptose 1-phosphate. D-glycero-beta-D-manno-Heptose 1,7-bisphosphate + H2O <=> D-glycero-beta-D-manno-Heptose 1-phosphate + Orthophosphate (R05647, EC 3.1.3.82). Catalysed by D-glycero-D-manno-heptose 1,7-bisphosphate phosphatase: NAS2_1394.
* D-Glucose 1-phosphate => dTDP-glucose. dTTP + D-Glucose 1-phosphate <=> Diphosphate + dTDP-glucose (R02328, EC 2.7.7.24). Catalysed by glucose-1-phosphate thymidylyltransferase: NAS2_0337.
* D-Mannose 1-phosphate <=> GDP-mannose. GTP + D-Mannose 1-phosphate <=> Diphosphate + GDP-mannose (R00885, EC 2.7.7.13). Catalysed by mannose-1-phosphate guanylyltransferase: NAS2_0548.
